Pantothenate/CoA biosynthesis in Photobacterium profundum SS9

Genome GCF_000196255.1 (Gammaproteobacteria); 7 of 13 orthologous groups present.

- PanB, Ketopantoate hydroxymethyltransferase (COG0413; EC 2.1.2.11): PBPR_RS16145 (WP_011219735.1, 264 aa)
- PanE, Ketopantoate reductase (COG1893; EC 1.1.1.169): PBPR_RS04110 (WP_011217563.1, 321 aa)
- GadA, Aspartate 1-decarboxylase (COG0076; EC 4.1.1.11): PBPR_RS07625 (WP_011218230.1, 549 aa), PBPR_RS11310 (WP_231854944.1, 965 aa), PBPR_RS19735 (WP_011220367.1, 489 aa)
- PanC, Pantothenate synthetase (pantoate--beta-alanine ligase, AMP-forming) (COG0414; EC 6.3.2.1): PBPR_RS16150 (WP_011219736.1, 295 aa)
- CoaBC, Phosphopantothenoylcysteine synthetase (COG0452; EC 4.1.1.36;EC 6.3.2.5): PBPR_RS01035 (WP_041394615.1, 407 aa)
- CoaD, Phosphopantetheine adenylyltransferase (COG0669; EC 2.7.7.3): PBPR_RS01070 (WP_006233204.1, 161 aa)
- CoaE, Dephospho-CoA kinase (COG0237; EC 2.7.1.24): PBPR_RS16290 (WP_011219764.1, 200 aa)
Not found in this genome: PanD (COG0853), aPPS (COG1701), CoaA (COG1072), PanK (COG5146), PoK (COG1829), CAB4 (COG1019)
